477666 targets
Arabidopsis lyrata, PlantRegMap

Method: promoter motif matches that lie in conserved elements or pass the FunTFBS conservation filter

Targets with a functional binding site (FunTFBS) (33):
892078, 489474, 472688, 489454, 887461, 925171, 477481, 939830, 894082, 487587, 479040, 492589, 921069, 929871, 476317, 495417, 949566, 921072, 489672, 489045, 927728, 482955, 485200, 490342, 325405,
921070, 474823, 483350, 356210, 929397, 478006, 928610, 491913

Targets with a motif in a conserved element (143):
497078, 491767, 473640, 492527, 488011, 490589, 901622, 940654, 477176, 941540, 928995, 325952, 483964, 893008, 949339, 922473, 311479, 484774, 490740, 493645, 477403, 477251, 941319, 906179, 488158,
890287, 496002, 329582, 946507, 940535, 940557, 492320, 948881, 312181, 901307, 493778, 355153, 486650, 473628, 492319, 492596, 491170, 482891, 487745, 493170, 472405, 922904, 479182, 927917, 950261,
471171, 476954, 489979, 894322, 479762, 477404, 486055, 939957, 493493, 479258, 482892, 931690, 471301, 495467, 485811, 946917, 470098, 472519, 482740, 493781, 497105, 940783, 489576, 473255, 945689,
313424, 487989, 484963, 494254, 912353, 950087, 909796, 481765, 490619, 494390, 475143, 938800, 485417, 937014, 491758, 488708, 493171, 925796, 924529, 921163, 490741, 892457, 944156, 944364, 934425,
485521, 483635, 473392, 949632, 331786, 943961, 490142, 472319, 488817, 485431, 478362, 471873, 483907, 899725, 471300, 496001, 479886, 488711, 473932, 474978, 940211, 474703, 493117, 487555, 920450,
481213, 492401, 489849, 486624, 489466, 490588, 481030, 941053, 946545, 945660, 478817, 497022, 494931, 478315, 488361, 496148, 926066, 483695
